Protein lipoylation via endogenous pathway in Arcticibacter svalbardensis MN12-7

Class: Protein modification. Proteins placed by automatic annotation (unreviewed entries).

Sub-pathway: protein N(6)-(lipoyl)lysine from octanoyl-[acyl-carrier-protein]
Step 1 of 2: lipoyl(octanoyl) transferase (EC 2.3.1.181). Genes: lipB (ADIARSV_0794, R9GWX9)
  octanoyl-[ACP] + L-lysyl-[protein] = N(6)-octanoyl-L-lysyl-[protein] + holo-[ACP] + H(+) [RHEA:17665]
Step 2 of 2: lipoyl synthase (EC 2.8.1.8). Genes: lipA (ADIARSV_4123, R9GLP1)
  [[Fe-S] cluster scaffold protein carrying a second [4Fe-4S](2+) cluster] + N(6)-octanoyl-L-lysyl-[protein] + 2 oxidized [2Fe-2S]-[ferredoxin] + 2 S-adenosyl-L-methionine + 4 H(+) = [[Fe-S] cluster scaffold protein] + N(6)-[(R)-dihydrolipoyl]-L-lysyl-[protein] + 4 Fe(3+) + 2 hydrogen sulfide + 2 5'-deoxyadenosine + 2 L-methionine + 2 reduced [2Fe-2S]-[ferredoxin] [RHEA:16585]
